# ABC transporters - Synechococcus sp. CB0101
KEGG pathway sync02010
Organism: Synechococcus sp. CB0101 (Prokaryotes > Bacteria > Cyanobacteriota > Synechococcus)
The steps and any description are KEGG's general ones. This genome's genes are matched to them by orthology.
Class: Environmental Information Processing > Membrane transport

[Interactions and regulation (reference wiring, genes placed by orthology)]
Orthophosphate is linked to the complex of CB0101_01190 [pstB]/CB0101_02620 [pstB] + pstA + pstC + pstS/CB0101_01175 [pstS] (relation type not given).
Orthophosphoric monoester is linked to the complex of CB0101_01565 [phnC] + CB0101_01560 [phnE] + CB0101_01575 [phnD] (relation type not given).
Lipopolysaccharide is linked to the complex of CB0101_08965 [wzt] + CB0101_08970 [wzm] (relation type not given).
Fe3+ is linked to the complex of CB0101_04965 [afuC] + CB0101_00210 [afuB] + CB0101_00215 [afuA] (relation type not given).
Lipopolysaccharide is linked to the complex of lptB + CB0101_03185 [lptG] (relation type not given).
Maltose/Maltodextrin is linked to CB0101_02555 [malK]/CB0101_11690 [msmX] (relation type not given).
Galactose oligosaccharide/Cyclomaltodextrin/Maltodextrin is linked to CB0101_02555 [malK]/CB0101_11690 [msmX] (relation type not given).
L-Valine/L-Leucine/L-Isoleucine is linked to the complex of CB0101_05615 [livF] + CB0101_05610 [livG] + CB0101_05605 [livM] + CB0101_05600 [livH] + CB0101_05595 [livK] (relation type not given).
Melibiose/Raffinose/Isomaltotriose is linked to CB0101_11690 [msmX] (relation type not given).
Mannitol/D-Sorbitol is linked to CB0101_02555 [malK]/CB0101_11690 [msmX] (relation type not given).
Urea is linked to the complex of urtE + urtD + urtC + urtB + urtA (relation type not given).
Sucrose/Maltose/alpha,alpha-Trehalose is linked to CB0101_11690 [msmX] (relation type not given).
alpha,alpha-Trehalose/Maltose is linked to the complex of CB0101_02555 [malK] + CB0101_02560 [thuG] + CB0101_02565 [thuF] + CB0101_02570 [thuE] (relation type not given).
Cellobiose is linked to CB0101_11690 [msmX] (relation type not given).
Chitobiose is linked to the complex of CB0101_12985 [chiG] + CB0101_02230 [chiF] + CB0101_09110 [chiE] (relation type not given).
alpha-1,5-L-Arabinobiose/alpha-1,5-L-Arabinotriose/alpha-1,5-L-Arabinotetraose is linked to CB0101_11690 [msmX] (relation type not given).
Chitobiose is linked to CB0101_11690 [msmX] (relation type not given).
Phospholipid is linked to the complex of CB0101_09510 [mlaF] + CB0101_11590 [mlaE] + CB0101_05910 [mlaD]/CB0101_09515 [mlaD] (relation type not given).
Manganese is linked to the complex of CB0101_03730 [mntA] + CB0101_03725 [mntB] + CB0101_03735 [mntC] (relation type not given).
D-Glucose/D-Mannose is linked to CB0101_11690 [msmX] (relation type not given).
Biotin is linked to CB0101_03310 [bioY] (relation type not given).
Biotin is linked to the complex of CB0101_11550 [ecfT] + CB0101_14580 [ecfA1] + CB0101_03310 [bioY] + CB0101_01525 [ecfA2] (relation type not given).

[Genes]
CB0101_00215: extracellular solute-binding protein [K02012]
CB0101_00210: iron ABC transporter permease [K02011]
CB0101_04965: ABC transporter ATP-binding protein [K02010; EC 7.2.2.7]
CB0101_02555: ABC transporter ATP-binding protein [K10111; EC 7.5.2.-]
CB0101_11690: ATP-binding cassette domain-containing protein [K10112; EC 7.5.2.-]
CB0101_02570: ABC transporter substrate-binding protein [K10236]
CB0101_02565: sugar ABC transporter permease [K10237]
CB0101_02560: carbohydrate ABC transporter permease [K10238]
CB0101_09110: sugar ABC transporter substrate-binding protein [K17244]
CB0101_02230: sugar ABC transporter permease [K17245]
CB0101_12985: carbohydrate ABC transporter permease [K17246]
CB0101_05910: MCE family protein [K02067]
CB0101_09515: MCE family protein [K02067]
CB0101_11590: ABC transporter permease [K02066]
CB0101_09510: ATP-binding cassette domain-containing protein [K02065]
pstS (CB0101_01165): phosphate ABC transporter substrate-binding protein PstS [K02040]
CB0101_01175: PstS family phosphate ABC transporter substrate-binding protein [K02040]
pstS (CB0101_08105): phosphate ABC transporter substrate-binding protein PstS [K02040]
pstC (CB0101_01180): phosphate ABC transporter permease subunit PstC [K02037]
pstC (CB0101_02630): phosphate ABC transporter permease subunit PstC [K02037]
pstA (CB0101_01185): phosphate ABC transporter permease PstA [K02038]
pstA (CB0101_02625): phosphate ABC transporter permease PstA [K02038]
CB0101_01190: phosphate ABC transporter ATP-binding protein [K02036; EC 7.3.2.1]
CB0101_02620: phosphate ABC transporter ATP-binding protein [K02036; EC 7.3.2.1]
CB0101_01575: putative selenate ABC transporter substrate-binding protein [K02044]
CB0101_01560: phosphonate ABC transporter [K02042]
CB0101_01565: ATP-binding cassette domain-containing protein [K02041; EC 7.3.2.2]
CB0101_05595: branched-chain amino acid ABC transporter substrate-binding protein [K01999]
CB0101_05600: branched-chain amino acid ABC transporter permease [K01997]
CB0101_05605: branched-chain amino acid ABC transporter permease [K01998]
CB0101_05610: ABC transporter ATP-binding protein [K01995]
CB0101_05615: ABC transporter ATP-binding protein [K01996]
urtA (CB0101_07840): urea ABC transporter substrate-binding protein [K11959]
urtB (CB0101_07835): urea ABC transporter permease subunit UrtB [K11960]
urtC (CB0101_07830): urea ABC transporter permease subunit UrtC [K11961]
urtD (CB0101_07825): urea ABC transporter ATP-binding protein UrtD [K11962]
urtE (CB0101_07820): urea ABC transporter ATP-binding subunit UrtE [K11963]
CB0101_03735: metal ABC transporter substrate-binding protein [K11601]
CB0101_03725: metal ABC transporter permease [K11602]
CB0101_03730: metal ABC transporter ATP-binding protein [K11603; EC 7.2.2.5]
CB0101_03310: biotin transporter BioY [K03523]
CB0101_11550: energy-coupling factor transporter transmembrane protein EcfT [K16785]
CB0101_14580: ABC transporter ATP-binding protein [K16786; EC 7.-.-.-]
CB0101_01525: ABC transporter ATP-binding protein [K16787; EC 7.-.-.-]
CB0101_08970: ABC transporter permease [K09690]
CB0101_08965: ABC transporter ATP-binding protein [K09691; EC 7.5.2.14]
CB0101_03185: YjgP/YjgQ family permease [K11720]
lptB (CB0101_03190): LPS export ABC transporter ATP-binding protein [K06861; EC 7.5.2.5]
CB0101_03565: ABC transporter ATP-binding protein [K18889]
CB0101_04950: ABC transporter ATP-binding protein [K18890]
CB0101_08880: ATP-binding cassette domain-containing protein [K11004]
CB0101_12450: ABC transporter ATP-binding protein/permease [K02471]
CB0101_14140: ABC transporter ATP-binding protein/permease [K02471]
